Pathway: Histidine metabolism - Stenotrophomonas indicatrix
KEGG pathway sinc00340
Organism: Stenotrophomonas indicatrix (Prokaryotes > Bacteria > other Gammaproteobacteria > Stenotrophomonas)
The steps and any description are KEGG's general ones. This genome's genes are matched to them by orthology.
Class: Metabolism > Amino acid metabolism

Histidine biosynthesis, PRPP => histidine (module M00026, complete in this genome):
1) 5-Phospho-alpha-D-ribose 1-diphosphate <=> 1-(5-Phospho-D-ribosyl)-ATP. 1-(5-Phospho-D-ribosyl)-ATP + Diphosphate <=> ATP + 5-Phospho-alpha-D-ribose 1-diphosphate (R01071, EC 2.4.2.17). Catalysed by ATP phosphoribosyltransferase: hisG (DAIF1_19280).
2) 1-(5-Phospho-D-ribosyl)-ATP => Phosphoribosyl-AMP. 1-(5-Phospho-D-ribosyl)-ATP + H2O <=> Phosphoribosyl-AMP + Diphosphate (R04035, EC 3.6.1.31). Catalysed by phosphoribosyl-AMP cyclohydrolase / phosphoribosyl-ATP pyrophosphohydrolase: hisI (DAIF1_19350).
3) Phosphoribosyl-AMP => 5-(5-Phospho-D-ribosylaminoformimino)-1-(5-phosphoribosyl)-imidazole-4-carboxamide. Phosphoribosyl-AMP + H2O <=> 5-(5-Phospho-D-ribosylaminoformimino)-1-(5-phosphoribosyl)-imidazole-4-carboxamide (R04037, EC 3.5.4.19). Catalysed by phosphoribosyl-AMP cyclohydrolase / phosphoribosyl-ATP pyrophosphohydrolase: hisI.
4) 5-(5-Phospho-D-ribosylaminoformimino)-1-(5-phosphoribosyl)-imidazole-4-carboxamide <=> N-(5'-Phospho-D-1'-ribulosylformimino)-5-amino-1-(5''-phospho-D-ribosyl)-4-imidazolecarboxamide (R04640, EC 5.3.1.16). Catalysed by phosphoribosylformimino-5-aminoimidazole carboxamide ribotide isomerase: hisA (DAIF1_19330).
5) N-(5'-Phospho-D-1'-ribulosylformimino)-5-amino-1-(5''-phospho-D-ribosyl)-4-imidazolecarboxamide => D-erythro-1-(Imidazol-4-yl)glycerol 3-phosphate. N-(5'-Phospho-D-1'-ribulosylformimino)-5-amino-1-(5''-phospho-D-ribosyl)-4-imidazolecarboxamide + L-Glutamine <=> D-erythro-1-(Imidazol-4-yl)glycerol 3-phosphate + 1-(5'-Phosphoribosyl)-5-amino-4-imidazolecarboxamide + L-Glutamate (R04558, EC 4.3.2.10). Catalysed by imidazole glycerol-phosphate synthase subunit HisF: hisF (DAIF1_19340); imidazole glycerol-phosphate synthase subunit HisH: hisH (DAIF1_19320).
6) D-erythro-1-(Imidazol-4-yl)glycerol 3-phosphate => 3-(Imidazol-4-yl)-2-oxopropyl phosphate. D-erythro-1-(Imidazol-4-yl)glycerol 3-phosphate <=> 3-(Imidazol-4-yl)-2-oxopropyl phosphate + H2O (R03457, EC 4.2.1.19). Catalysed by imidazoleglycerol-phosphate dehydratase / histidinol-phosphatase: hisB (DAIF1_19310).
7) 3-(Imidazol-4-yl)-2-oxopropyl phosphate <=> L-Histidinol phosphate. L-Histidinol phosphate + 2-Oxoglutarate <=> 3-(Imidazol-4-yl)-2-oxopropyl phosphate + L-Glutamate (R03243, EC 2.6.1.9). Catalysed by histidinol-phosphate aminotransferase: hisC_2 (DAIF1_19300), hisC_3 (DAIF1_26830).
8) L-Histidinol phosphate => L-Histidinol. L-Histidinol phosphate + H2O <=> L-Histidinol + Orthophosphate (R03013, EC 3.1.3.15). Catalysed by imidazoleglycerol-phosphate dehydratase / histidinol-phosphatase: hisB.
9) L-Histidinol => L-Histidinal. L-Histidinol + NAD+ <=> L-Histidinal + NADH + H+ (R03012, EC 1.1.1.23). Catalysed by histidinol dehydrogenase: hisD (DAIF1_19290).
10) L-Histidinal => L-Histidine. L-Histidinal + H2O + NAD+ <=> L-Histidine + NADH + H+ (R01163, EC 1.1.1.23). Catalysed by histidinol dehydrogenase: hisD.

Histidine degradation, histidine => N-formiminoglutamate => glutamate (module M00045, complete in this genome):
1) L-Histidine => Urocanate. L-Histidine <=> Urocanate + Ammonia (R01168, EC 4.3.1.3). Catalysed by histidine ammonia-lyase: hutH_1 (DAIF1_26500), hutH_2 (DAIF1_40570).
2) Urocanate => 4-Imidazolone-5-propanoate. 4-Imidazolone-5-propanoate <=> Urocanate + H2O (R02914, EC 4.2.1.49). Catalysed by urocanate hydratase: hutU (DAIF1_26520).
3) 4-Imidazolone-5-propanoate => N-Formimino-L-glutamate. 4-Imidazolone-5-propanoate + H2O <=> N-Formimino-L-glutamate (R02288, EC 3.5.2.7). Catalysed by imidazolonepropionase: hutI_1 (DAIF1_26490).
4) N-Formimino-L-glutamate => N-Formyl-L-glutamate. N-Formimino-L-glutamate + H2O <=> N-Formyl-L-glutamate + Ammonia (R02286, EC 3.5.3.13). Catalysed by formimidoylglutamate deiminase: dadD_1 (DAIF1_26480).
5) N-Formyl-L-glutamate => L-Glutamate. N-Formyl-L-glutamate + H2O <=> Formate + L-Glutamate (R00525, EC 3.5.1.68). Catalysed by N-formylglutamate deformylase: DAIF1_26510.

Further reactions:
  L-Histidine => Hercynine. L-Histidine + 3 S-Adenosyl-L-methionine + H+ <=> Hercynine + 3 S-Adenosyl-L-homocysteine (R01169, EC 2.1.1.44). Catalysed by L-histidine Nalpha-methyltransferase: egtD (DAIF1_41510).

Modules complete in this genome:
  Histidine biosynthesis, PRPP => histidine (M00026)
  Histidine degradation, histidine => N-formiminoglutamate => glutamate (M00045)
